Organism: Oryza sativa Japonica Group
Source: MapMan bin assignment (MapMan store resource 541)

Genes assigned to this bin (3):
- LOC4342102 (serine/arginine-rich splicing factor SR45a)
- LOC4332350 (serine/arginine-rich splicing factor SR45a)
- LOC4345455 (serine/arginine-rich splicing factor SR45a)

MapMan bin: RNA processing > pre-RNA splicing > spliceosome-associated non-snRNP factor activities > splicing factor (SR45a)
Identifier: 16.1.4.3
Parent bin: RNA processing > pre-RNA splicing > spliceosome-associated non-snRNP factor activities
